Organism: Byssothecium circinans. Proteins placed by automatic annotation (unreviewed entries).

Sub-pathway: D-glyceraldehyde 3-phosphate and acetaldehyde from 2-deoxy-alpha-D-ribose 1-phosphate
Step 2 of 2: deoxyribose-phosphate aldolase (EC 4.1.2.4). Genes: CC80DRAFT_384926 (A0A6A5TRZ5)
  2-deoxy-D-ribose 5-phosphate = D-glyceraldehyde 3-phosphate + acetaldehyde [RHEA:12821]

Pathway: 2-deoxy-D-ribose 1-phosphate degradation (carbohydrate degradation) in Byssothecium circinans.
